Complex: Predicted complex AIRE-ASAH1-CHP2-CTSH and others
Organism: Homo sapiens
Complex Portal accession: CPX-11411

Components:
IMPA2 (Inositol monophosphatase 2, UniProt O14732)
CHP2 (Calcineurin B homologous protein 2, UniProt O43745)
AIRE (Autoimmune regulator, UniProt O43918)
NPPA (Natriuretic peptides A, UniProt P01160)
CTSH (Pro-cathepsin H, UniProt P09668)
ASAH1 (Acid ceramidase, UniProt Q13510)
ZIC1 (Zinc finger protein ZIC 1, UniProt Q15915)
OBSCN (Obscurin, UniProt Q5VST9)
PM20D1 (N-fatty-acyl-amino acid synthase/hydrolase PM20D1, UniProt Q6GTS8)
GDPD3 (Lysophospholipase D GDPD3, UniProt Q7L5L3)
NFAM1 (NFAT activation molecule 1, UniProt Q8NET5)
SDR9C7 (Short-chain dehydrogenase/reductase family 9C member 7, UniProt Q8NEX9)
KCNJ15 (ATP-sensitive inward rectifier potassium channel 15, UniProt Q99712)
NT5C1A (Cytosolic 5'-nucleotidase 1A, UniProt Q9BXI3)

hu.MAP: huMAP3_13592.1
Evidence: machine learning method evidence used in automatic assertion (ECO:0008004)